Organism: Agrobacterium oryzihabitans. Proteins placed by automatic annotation (unreviewed entries).

Sub-pathway: (S)-dihydroorotate from bicarbonate
Step 1 of 3: carbamoyl-phosphate synthase (glutamine-hydrolyzing) (EC 6.3.5.5); glutaminase (EC 3.5.1.2). Genes: carA (G3A56_15095, A0A7L5BK20)
  hydrogencarbonate + L-glutamine + 2 ATP + H2O = carbamoyl phosphate + L-glutamate + 2 ADP + phosphate + 2 H(+) [RHEA:18633]
  L-glutamine + H2O = L-glutamate + NH4(+) [RHEA:15889]
Step 2 of 3: aspartate carbamoyltransferase (EC 2.1.3.2). Genes: pyrB (G3A56_04370, A0A7L5BL11)
  carbamoyl phosphate + L-aspartate = N-carbamoyl-L-aspartate + phosphate + H(+) [RHEA:20013]
Step 3 of 3: dihydroorotase (EC 3.5.2.3). Genes: pyrC (G3A56_09475, A0A7L5BHH7)
  (S)-dihydroorotate + H2O = N-carbamoyl-L-aspartate + H(+) [RHEA:24296]

Sub-pathway: orotate from (S)-dihydroorotate (quinone route)
Step 1 of 1: dihydroorotate dehydrogenase (quinone) (EC 1.3.5.2). Genes: pyrD (G3A56_08645, A0A7L5BGN7)
  (S)-dihydroorotate + a quinone = orotate + a quinol [RHEA:30187]

Sub-pathway: UMP from orotate
Step 1 of 2: orotate phosphoribosyltransferase (EC 2.4.2.10). Genes: pyrE (G3A56_09470, A0A7L5BH87)
  orotidine 5'-phosphate + diphosphate = orotate + 5-phospho-alpha-D-ribose 1-diphosphate [RHEA:10380]
Step 2 of 2: orotidine-5'-phosphate decarboxylase (EC 4.1.1.23). Genes: pyrF (G3A56_09970, A0A7L5BHC9)
  orotidine 5'-phosphate + H(+) = UMP + CO2 [RHEA:11596]

Pathway: UMP biosynthesis via de novo pathway (pyrimidine metabolism) in Agrobacterium oryzihabitans.
